# Protein export - Halobacteroides halobius
KEGG pathway hhl03060
Organism: Halobacteroides halobius (Prokaryotes > Bacteria > Clostridia > Halobacteroides)
The steps and any description are KEGG's general ones. This genome's genes are matched to them by orthology.
Only part of this genome's gene assignments is listed here.
Class: Genetic Information Processing > Folding, sorting and degradation

Genes
Halha_2230: preprotein translocase, SecA subunit [K03070; EC 7.4.2.8]
Halha_0176: preprotein translocase, SecE subunit [K03073]
Halha_2105: protein translocase, SecG subunit [K03075]
Halha_0208: preprotein translocase, SecY subunit [K03076]
Halha_0632: signal peptidase I [K03100; EC 3.4.21.89]
Halha_1855: signal peptidase I [K03100; EC 3.4.21.89]
Halha_0908: lipoprotein signal peptidase [K03101; EC 3.4.23.36]
Halha_0625: signal recognition particle protein [K03106; EC 3.6.5.4]
Halha_0623: signal recognition particle-docking protein FtsY [K03110]
Halha_1856: preprotein translocase, YajC subunit [K03210]
Halha_2632: preprotein translocase subunit YidC [K03217]
